Phosphatidylglycerol biosynthesis in Phocoena sinus

Class: Phospholipid metabolism. Proteins placed by automatic annotation (unreviewed entries).

Sub-pathway: phosphatidylglycerol from CDP-diacylglycerol
Step 1 of 2: CDP-diacylglycerol--glycerol-3-phosphate 1-phosphatidyltransferase (EC 2.7.8.5). Genes: PGS1 (A0A8C9EC70)
  a CDP-1,2-diacyl-sn-glycerol + sn-glycerol 3-phosphate = a 1,2-diacyl-sn-glycero-3-phospho-(1'-sn-glycero-3'-phosphate) + CMP + H(+) [RHEA:12593]
